# Redox homeostasis > ascorbate-based redox regulation > ascorbate metabolism > L-galactose biosynthesis pathway > GDP-D-mannose pyrophosphorylase (VTC1)

Organism: Selaginella moellendorffii
Source: MapMan bin assignment (PLAZA 5.0)

Genes assigned to this bin (2):
- SMO143G0026
- SMO347G0343

Identifier: 10.5.6.1.3
Parent bin: Redox homeostasis > ascorbate-based redox regulation > ascorbate metabolism > L-galactose biosynthesis pathway
